Pathway: Arginine biosynthesis - Mannheimia haemolytica USDA-ARS-USMARC-183
KEGG pathway mhq00220
Organism: Mannheimia haemolytica USDA-ARS-USMARC-183 (Prokaryotes > Bacteria > other Gammaproteobacteria > Mannheimia)
Derived from the reference map by orthology, which does not show that the pathway is active here.
Class: Metabolism > Amino acid metabolism

Ornithine biosynthesis, glutamate => ornithine (module M00028, complete in this genome)
Step 1: L-Glutamate => N-Acetyl-L-glutamate. Acetyl-CoA + L-Glutamate <=> CoA + N-Acetyl-L-glutamate (R00259, EC 2.3.1.1). Catalysed by amino-acid N-acetyltransferase: D650_11080.
Step 2: N-Acetyl-L-glutamate => N-Acetyl-L-glutamate 5-phosphate. ATP + N-Acetyl-L-glutamate <=> ADP + N-Acetyl-L-glutamate 5-phosphate (R02649, EC 2.7.2.8). Catalysed by acetylglutamate kinase: argB (D650_8220).
Step 3: N-Acetyl-L-glutamate 5-phosphate => N-Acetyl-L-glutamate 5-semialdehyde. N-Acetyl-L-glutamate 5-semialdehyde + Orthophosphate + NADP+ <=> N-Acetyl-L-glutamate 5-phosphate + NADPH + H+ (R03443, EC 1.2.1.38). Catalysed by N-acetyl-gamma-glutamyl-phosphate reductase: argC (D650_8210).
Step 4: N-Acetyl-L-glutamate 5-semialdehyde => N-Acetylornithine. N-Acetylornithine + 2-Oxoglutarate <=> N-Acetyl-L-glutamate 5-semialdehyde + L-Glutamate (R02283, EC 2.6.1.11). Catalysed by acetylornithine/N-succinyldiaminopimelate aminotransferase: D650_8230.
Step 5: N-Acetylornithine => L-Ornithine. N-Acetylornithine + H2O <=> Acetate + L-Ornithine (R00669, EC 3.5.1.16). Catalysed by acetylornithine deacetylase: D650_5380.

Arginine biosynthesis, ornithine => arginine (module M00844, complete in this genome)
Step 1: Carbamoyl phosphate + L-Ornithine => L-Citrulline. Carbamoyl phosphate + L-Ornithine <=> Orthophosphate + L-Citrulline (R01398, EC 2.1.3.3). Catalysed by ornithine carbamoyltransferase: D650_3730.
Step 2: L-Citrulline + L-Aspartate => N-(L-Arginino)succinate. ATP + L-Citrulline + L-Aspartate <=> AMP + Diphosphate + N-(L-Arginino)succinate (R01954, EC 6.3.4.5). Catalysed by argininosuccinate synthase: D650_16850.
Step 3: N-(L-Arginino)succinate => L-Arginine + Fumarate. N-(L-Arginino)succinate <=> Fumarate + L-Arginine (R01086, EC 4.3.2.1). Catalysed by argininosuccinate lyase: D650_5750.

Ornithine-ammonia cycle (module M00978, partly present)
Step 1: Ammonia => L-Glutamine. ATP + L-Glutamate + Ammonia <=> ADP + Orthophosphate + L-Glutamine (R00253, EC 6.3.1.2). Catalysed by glutamine synthetase: glnA (D650_2540).
Step 2: L-Glutamine => Carbamoyl phosphate. 2 ATP + L-Glutamine + HCO3- + H2O <=> 2 ADP + Orthophosphate + L-Glutamate + Carbamoyl phosphate (R00575, EC 6.3.5.5). Catalysed by carbamoyl-phosphate synthase large subunit: carB (D650_350); carbamoyl-phosphate synthase small subunit: D650_340.
Step 3: Carbamoyl phosphate => L-Citrulline. Reaction R01398 (D650_3730), as in step 1 of module M00844.
Step 4: L-Citrulline => N-(L-Arginino)succinate. Reaction R01954 (D650_16850), as in step 2 of module M00844.
Step 5: N-(L-Arginino)succinate => L-Arginine. Reaction R01086 (D650_5750), as in step 3 of module M00844.
Step 6: L-Arginine => CO2 + Ammonia. Reaction R13308. No gene is listed for this step.

Further reactions
* N-Acetyl-L-citrulline => L-Citrulline. N-Acetyl-L-citrulline + H2O <=> Acetate + L-Citrulline (R09107, EC 3.5.1.16). Catalysed by acetylornithine deacetylase: D650_5380.
* L-Glutamate <=> Ammonia. L-Glutamate + NADP+ + H2O <=> 2-Oxoglutarate + Ammonia + NADPH + H+ (R00248, EC 1.4.1.4). Catalysed by glutamate dehydrogenase (NADP+): D650_15120.
* L-Glutamine => Ammonia. L-Glutamine + H2O <=> L-Glutamate + Ammonia (R00256, EC 6.3.5.5). Catalysed by carbamoyl-phosphate synthase large subunit: carB; carbamoyl-phosphate synthase small subunit: D650_340.
* 2-Oxoglutarate => L-Glutamate. L-Alanine + 2-Oxoglutarate <=> Pyruvate + L-Glutamate (R00258, EC 2.6.1.2). Catalysed by alanine-synthesizing transaminase: D650_7960.
* 2-Oxoglutarate => L-Glutamate. L-Aspartate + 2-Oxoglutarate <=> Oxaloacetate + L-Glutamate (R00355, EC 2.6.1.1). Catalysed by aspartate aminotransferase: D650_11570.

Compounds on the reference map, across all species
CO2; Ammonia; L-Glutamate; 2-Oxoglutarate; L-Aspartate; L-Arginine; L-Glutamine; L-Ornithine; Urea; Fumarate; Carbamoyl phosphate; HCO3-; L-Citrulline; N-Acetylornithine; N-Acetyl-L-glutamate; Urea-1-carboxylate; N-Acetyl-L-glutamate 5-semialdehyde; N-(L-Arginino)succinate; N-Acetyl-L-glutamate 5-phosphate; N-Acetyl-L-citrulline; LysW-L-glutamate; LysW-L-glutamyl 5-phosphate; LysW-L-glutamate 5-semialdehyde; LysW-L-ornithine

Modules complete in this genome
* Ornithine biosynthesis, glutamate => ornithine (M00028)
* Arginine biosynthesis, ornithine => arginine (M00844)

Related pathways
* Citrate cycle (TCA cycle); Pyrimidine metabolism; Alanine, aspartate and glutamate metabolism; Arginine and proline metabolism; D-Amino acid metabolism; Nitrogen metabolism
